A KEGG organism pathway
Organism: Caulifigura coniformis (Prokaryotes > Bacteria > Planctomycetota > Caulifigura)
Genes are placed on KEGG's reference pathway by orthology. The organism may not use every step.
Only part of this genome's gene assignments is listed here.

## Genes
* cysE_1 (Pan44_41500): serine O-acetyltransferase [K00640; EC 2.3.1.30]
* cysE_2 (Pan44_45830): serine O-acetyltransferase [K00640; EC 2.3.1.30]
* lacA (Pan44_38870): putative colanic acid biosynthesis acetyltransferase WcaF [K03818; EC 2.3.1.-]

This pathway is Exopolysaccharide biosynthesis - Caulifigura coniformis.
KEGG pathway ccos00543
Class: Metabolism > Glycan biosynthesis and metabolism

Extracellular polysaccharides or exopolysaccharides (EPS) are diverse macromolecules synthesized by microorganisms and secreted into the surrounding environment. Major parts of biofilms for bacterial communities are formed by exopolysaccharides, such as colonic acid, alginate, Psl polysaccharide, poly-N-acetyl-glucosamine and vibrio polysaccharide. Other examples of EPSs include amylovoran and stewartan in plant-pathogenic bacteria, as well as industrially used xanthan.
